Target: PRKCE
Organism: Homo sapiens
Evidence: text mining, prediction, high-throughput screens or automatic expansion of pathway diagrams; not curated as such by hand
Identifier: Q02156
Protein name: Protein kinase C epsilon type

Text-mined or predicted regulation:
1. AGT (Angiotensinogen) acts on PRKCE [REACH; PMID 20350291]
2. CRP (C-reactive protein) acts on PRKCE [Sparser; PMID 33971888]
3. FFAR2 (Free fatty acid receptor 2) acts on PRKCE [Sparser; PMID 17434141]
4. INS (Insulin) acts on PRKCE [REACH; PMID 23673367]
5. PMAIP1 (Phorbol-12-myristate-13-acetate-induced protein 1) acts on PRKCE [Sparser; PMID 17091491]
6. PRKACB (cAMP-dependent protein kinase catalytic subunit beta) acts on PRKCE [NetworKIN; PMID 17570479]
7. TRPA1 (Transient receptor potential cation channel subfamily A member 1) acts on PRKCE [REACH; PMID 26171233]
8. WRN (Bifunctional 3'-5' exonuclease/ATP-dependent helicase WRN) acts on PRKCE [REACH; PMID 19966859]
9. Signalling regulators without a cited paper, each acts on PRKCE: PRKCD [Reactome]
10. EGR1 (Early growth response protein 1) induces transcription of PRKCE [ExTRI, PAZAR, DoRothEA confidence D; PMID 18945988, 20733009, 23427086]
11. NFKB1 complex induces transcription of PRKCE [ExTRI; PMID 18249093, 22849349, 23457043]
12. NFKB1+NFKB2 complex induces transcription of PRKCE [ExTRI; PMID 18249093, 22849349, 23457043]
13. NFKB1+REL complex induces transcription of PRKCE [ExTRI; PMID 18249093, 22849349, 23457043]
14. NFKB1+RELA complex induces transcription of PRKCE [ExTRI; PMID 18249093, 22849349, 23457043]
15. NFKB1+RELB complex induces transcription of PRKCE [ExTRI; PMID 18249093, 22849349, 23457043]
16. NFKB2 complex induces transcription of PRKCE [ExTRI; PMID 18249093, 22849349, 23457043]
17. NFKB2+REL complex induces transcription of PRKCE [ExTRI; PMID 18249093, 22849349, 23457043]
18. NFKB2+RELA complex induces transcription of PRKCE [ExTRI; PMID 18249093, 22849349, 23457043]
19. NFKB2+RELB complex induces transcription of PRKCE [ExTRI; PMID 18249093, 22849349, 23457043]
20. REL complex induces transcription of PRKCE [ExTRI; PMID 18249093, 22849349, 23457043]
21. RELA complex induces transcription of PRKCE [ExTRI; PMID 18249093, 22849349, 23457043]
22. RELA+RELB complex induces transcription of PRKCE [ExTRI; PMID 18249093, 22849349, 23457043]
23. RELB complex induces transcription of PRKCE [ExTRI; PMID 18249093, 22849349, 23457043]
24. REL+RELA complex induces transcription of PRKCE [ExTRI; PMID 18249093, 22849349, 23457043]
25. REL+RELB complex induces transcription of PRKCE [ExTRI; PMID 18249093, 22849349, 23457043]
26. FOSB+JUN complex induces transcription of PRKCE [ExTRI; PMID 15649404, 17202284]
27. FOSB+JUNB complex induces transcription of PRKCE [ExTRI; PMID 15649404, 17202284]
28. FOSB+JUND complex induces transcription of PRKCE [ExTRI; PMID 15649404, 17202284]
29. FOSL1+JUN complex induces transcription of PRKCE [ExTRI; PMID 15649404, 17202284]
30. FOSL1+JUNB complex induces transcription of PRKCE [ExTRI; PMID 15649404, 17202284]
31. FOSL1+JUND complex induces transcription of PRKCE [ExTRI; PMID 15649404, 17202284]
32. FOSL2+JUN complex induces transcription of PRKCE [ExTRI; PMID 15649404, 17202284]
33. FOSL2+JUNB complex induces transcription of PRKCE [ExTRI; PMID 15649404, 17202284]
34. FOSL2+JUND complex induces transcription of PRKCE [ExTRI; PMID 15649404, 17202284]
35. FOS+JUN complex induces transcription of PRKCE [ExTRI; PMID 15649404, 17202284]
36. FOS+JUNB complex induces transcription of PRKCE [ExTRI; PMID 15649404, 17202284]
37. FOS+JUND complex induces transcription of PRKCE [ExTRI; PMID 15649404, 17202284]
38. JUN (Transcription factor Jun) induces transcription of PRKCE [ExTRI, ReMap, DoRothEA confidence D; PMID 12794082, 17202284]
39. JUN complex induces transcription of PRKCE [ExTRI; PMID 15649404, 17202284]
40. JUNB complex induces transcription of PRKCE [ExTRI; PMID 15649404, 17202284]
41. JUNB+JUND complex induces transcription of PRKCE [ExTRI; PMID 15649404, 17202284]
42. JUND complex induces transcription of PRKCE [ExTRI; PMID 15649404, 17202284]
43. JUN+JUNB complex induces transcription of PRKCE [ExTRI; PMID 15649404, 17202284]
44. JUN+JUND complex induces transcription of PRKCE [ExTRI; PMID 15649404, 17202284]
45. AR (Androgen receptor) regulates transcription of PRKCE [HTRIdb, ReMap, DoRothEA confidence D; PMID 20610535]
46. BHLHE40 (Class E basic helix-loop-helix protein 40) induces transcription of PRKCE [ExTRI, ReMap, DoRothEA confidence D; PMID 18945988]
47. FOS (Protein c-Fos) induces transcription of PRKCE [ExTRI, PAZAR, ReMap, DoRothEA confidence B; PMID 12794082]
48. TP73 (Tumor protein p73) regulates transcription of PRKCE [HTRIdb, ReMap, DoRothEA confidence D; PMID 21245298]
49. Transcription factors without a cited paper, each regulates transcription of PRKCE: AHR, ARID3A, ARNT, ASCL1, ATF3, ATF4, ATF7, BATF, BCL11A, BCL6, BHLHE22, CBX2, CDX2, CEBPB, CEBPG, CLOCK, CUX1, E2F7, EBF1, ELF1, ELF3, ERG, ESRRA, FLI1, FOSL1, FOSL2, FOXA2, FOXM1, FOXP1, GABPA, GATA1, GATA4, GATA6, GFI1B, GRHL2, GTF2B, HMBOX1, HNF1B, HOXB13, IKZF1, IRF4, JUNB, JUND, KDM5B, KLF4, KLF6, KMT2A, MAFB, MAFF, MAFK, MAX, MAZ, MBD1, MEIS1, MEIS2, MNT, MXI1, MYB, MYC, MYCN, NCOA2, NCOA3, NFE2, NFE2L1, NFE2L2, NFIC, NFKB1, NFKB2, NME2, NR1H2, NR2F2, NR3C1, NR5A2, PAX6, PBX2, PBX3, PDX1, PGR, POU2F2, POU5F1, PROX1, RBPJ, RELA, REST, RFX5, RUNX2, RUNX3, RXRA, SIX2, SMAD3, SOX10, SOX9, SPIB, SREBF1, SRF, STAT2, STAT3, TBX21, TCF7L2, TEAD1, TEAD4, TERF1, TERF2, TFAP2A, TP63, TWIST1, USF1, USF2, XBP1, YY1, ZHX1, ZNF175, ZNF207, ZNF217, ZNF750 [ReMap, DoRothEA confidence D]; CEBPA, CTCF, ESR1, ETS1, FOXA1, GATA2, GATA3, HNF4A, MITF, RUNX1, SPI1, TAL1, TFAP2C, TP53, VDR, ZNF263 [PAZAR, ReMap, DoRothEA confidence B]; CREM [JASPAR, ReMap, DoRothEA confidence C]; E2F1, E2F4, PRDM14, SOX2 [PAZAR, DoRothEA confidence D]; FOXO1 [HOCOMOCO, ReMap, DoRothEA confidence C]; HIF1A, MEF2A, TCF12, ZNF143 [ARACNe-GTEx, ReMap, DoRothEA confidence C]
50. Phosphorylation at Ser368 by GSK3B [REACH; PMID 20350291]
51. Phosphorylation at Thr566 by PRKCE [RLIMS-P, Reactome; PMID 11964154]; FFAR2 [Sparser; PMID 17434141]; PRKCD [Reactome]
52. Phosphorylation at Thr710 by PRKCE [Reactome]; PRKCD [Reactome]
53. Phosphorylation at Ser729 by PDPK1 [REACH; PMID 17434141]; PDK1 [RLIMS-P; PMID 11964154]; AGT [REACH; PMID 20350291]; TRPV1 [REACH; PMID 26171233]; TRPA1 [REACH; PMID 26171233]; GRM5 [REACH; PMID 27546836]; INS [REACH; PMID 23673367]; WRN [REACH; PMID 19966859]; PMAIP1 [Sparser; PMID 17091491]; FFAR2 [Sparser; PMID 17434141]; CRP [Sparser; PMID 33971888]; PRKACB [KEA; PMID 17570479]; PRKCD [Reactome]